chorismate biosynthesis I

Organism: Trifolium pratense
Source: RedcloverCyc enzyme list, placed on PMN pathways by enzyme name (computationally predicted pathway/genome database)

Steps:
[3-dehydroquinate biosynthesis I]
1. phosphoenolpyruvate + D-erythrose 4-phosphate + H2O => 3-deoxy-D-arabino-heptulosonate 7-phosphate + phosphate (EC 2.5.1.54; DAHPSYN-RXN)
   enzyme: 3-deoxy-7-phosphoheptulonate synthase, encoded by TP57577_TGAC_V2_GENE23239, TP57577_TGAC_V2_GENE25222
2. 3-deoxy-D-arabino-heptulosonate 7-phosphate => 3-dehydroquinate + phosphate (EC 4.2.3.4; 3-DEHYDROQUINATE-SYNTHASE-RXN)
   enzyme: 3-dehydroquinate synthase, encoded by TP57577_TGAC_V2_GENE10542, TP57577_TGAC_V2_GENE6592
[chorismate biosynthesis from 3-dehydroquinate]
3. 3-dehydroquinate => H2O + 3-dehydroshikimate (EC 4.2.1.10; 3-DEHYDROQUINATE-DEHYDRATASE-RXN)
   enzyme: 3-dehydroquinate dehydratase, encoded by TP57577_TGAC_V2_GENE32419
4. H+ + 3-dehydroshikimate + NADPH => shikimate + NADP+ (EC 1.1.1.25; SHIKIMATE-5-DEHYDROGENASE-RXN)
   enzyme: shikimate dehydrogenase, encoded by TP57577_TGAC_V2_GENE32419
5. shikimate + ATP => H+ + shikimate 3-phosphate + ADP (EC 2.7.1.71; SHIKIMATE-KINASE-RXN)
   enzyme: shikimate kinase, encoded by TP57577_TGAC_V2_GENE2181
6. shikimate 3-phosphate + phosphoenolpyruvate => 5-enolpyruvoyl-shikimate 3-phosphate + phosphate (EC 2.5.1.19; 2.5.1.19-RXN)
   enzyme: 3-phosphoshikimate 1-carboxyvinyltransferase, encoded by TP57577_TGAC_V2_GENE31328, TP57577_TGAC_V2_GENE14863
7. 5-enolpyruvoyl-shikimate 3-phosphate => phosphate + chorismate (EC 4.2.3.5; CHORISMATE-SYNTHASE-RXN)
   enzyme: chorismate synthase, encoded by TP57577_TGAC_V2_GENE1904

Genes (9): TP57577_TGAC_V2_GENE23239, TP57577_TGAC_V2_GENE25222, TP57577_TGAC_V2_GENE10542, TP57577_TGAC_V2_GENE6592, TP57577_TGAC_V2_GENE32419, TP57577_TGAC_V2_GENE2181, TP57577_TGAC_V2_GENE31328, TP57577_TGAC_V2_GENE14863, TP57577_TGAC_V2_GENE1904

Identifier: ARO-PWY
Synonyms: aromatic amino acid biosynthesis; shikimate pathway
Pathway class: Chorismate Biosynthesis
Sub-pathways: chorismate biosynthesis from 3-dehydroquinate; 3-dehydroquinate biosynthesis I
Linked pathways: D-erythrose 4-phosphate -> pentose phosphate pathway (non-oxidative branch)
Evidence in the reference record: computational

Summary (from the reference record of this pathway):
Chorismate is an important intermediate that leads to the biosyntrhesis of several essential metabolites, including the aromatic amino acids L-phenylalanine, L-tyrosine and L-tryptophan, vitamins E and K, ubiquinone and certain siderophores [PMID 4200844, 2279393]. In this pathway, which is often referred to as the shikimate pathway, chorismate is synthesized from the central metabolite D-erythrose 4-phosphate. The pathway is found in prokaryotes (mostly bacteria) and several eukaryotes, including ascomycete fungi, apicomplexans, plants and algae [PMID 16963634]. The presence of the pathway in many parasites and pathogens, but not in metazoa, makes it a prime drug target [PMID 17348836]. The broad-spectrum systemic herbicide glyphosate, which is used to kill weeds (known best under the tradename Roundup) is an inhibitor of the enzyme 5-enolpyruvylshikimate-3-phosphate synthase (EC 2.5.1.19), which catalyzes a reaction in the pathway (the condensation of shikimate 3-phosphate and phosphoenolpyruvate to form 5-enolpyruvoyl-shikimate 3-phosphate). The organization and structure of the shikimate pathway enzymes varies between taxonomic groups [PMID 2824247], with a differential distribution of fused genes. In most prokaryotes the seven shikimate pathway enzymes are encoded as separate polypeptides. The plant enzymes (which are nucleus encoded, but assumed to function within the plastid) are also encoded as separate polypeptides, with the exception of AroD and AroE that have fused to a single bifunctional polypeptide. In contrast, all fungi, as well as the apicomplexan Toxoplasma gondii, possess a pentafunctional supergene which includes conserved domains homologous to the genes (in fusion order) AroB, AroA, AroL/K, AroD, and AroE [PMID 2825635, 14711585]. In Escherichia coli, the first reaction in the pathway is catalyzed by three separate enzymes, each of which is subject to feedback inhibition by one of the three amino acids that are synthesized from chorismate - L-phenylalanine, L-tyrosine and L-tryptophan. The enzyme subject to regulation by tryptophan (encoded by aroH) cannot be inhibited more than 60 percent, ensuring that sufficient enzymatic activity is present to permit synthesis of the other four metabolites synthesized from chorismate even in the presence of all three amino acids.
